A KEGG organism pathway
Organism: Pseudochaenichthys georgianus (South Georgia icefish) (Eukaryotes > Animals > Fishes > other Teleostei)
Genes are placed on KEGG's reference pathway by orthology. The organism may not use every step.

## Genes
  117457611: uncharacterized protein LOC117457611 isoform X1 [K05413]
  vsig8b (117452921): V-set and immunoglobulin domain-containing protein 8b [K06788]
  vsig8a (117456533): V-set and immunoglobulin domain-containing protein 8a [K06788]
  cxadr (117458631): coxsackievirus and adenovirus receptor homolog [K06788]

The pathway described above: Virion - Adenovirus - Pseudochaenichthys georgianus (South Georgia icefish)
KEGG pathway pgeo03267
Class: Genetic Information Processing > Information processing in viruses
